Thiamine diphosphate biosynthesis in Entomoplasma ellychniae

Class: Cofactor biosynthesis. Proteins placed by automatic annotation (unreviewed entries).

Member: tRNA uracil 4-sulfurtransferase (EC 2.8.1.4). Genes: thiI (EELLY_v1c03880, A0A8E2QXI0)
  [ThiI sulfur-carrier protein]-S-sulfanyl-L-cysteine + a uridine in tRNA + 2 reduced [2Fe-2S]-[ferredoxin] + ATP + H(+) = [ThiI sulfur-carrier protein]-L-cysteine + a 4-thiouridine in tRNA + 2 oxidized [2Fe-2S]-[ferredoxin] + AMP + diphosphate [RHEA:24176]
  [ThiS sulfur-carrier protein]-C-terminal Gly-Gly-AMP + S-sulfanyl-L-cysteinyl-[cysteine desulfurase] + AH2 = [ThiS sulfur-carrier protein]-C-terminal-Gly-aminoethanethioate + L-cysteinyl-[cysteine desulfurase] + A + AMP + 2 H(+) [RHEA:43340]
